Lipid metabolism > glycerolipid biosynthesis > phosphatidylcholine > acyl-CoA:lysophosphatidylcholine acyltransferase
Populus trichocarpa, MapMan bin assignment (PLAZA 5.0)

Identifier: 5.2.5.6
Parent bin: Lipid metabolism > glycerolipid biosynthesis > phosphatidylcholine

Genes assigned to this bin (2):
- LOC7490916 (lysophospholipid acyltransferase 1)
- LOC7479259 (lysophospholipid acyltransferase 1)
